Carbohydrate-active enzymes of one genome, by CAZy family (locus or protein name [GenBank protein]).
Glycoside Hydrolases (GH) in 75 proteins; GlycosylTransferases (GT) in 48 proteins; Carbohydrate Esterases (CE) in 7 proteins; Carbohydrate-Binding Modules (CBM) in 12 proteins

GH1 (6): M5T12_06750 [UWA76391.1]; M5T12_00215 [UWA75196.1]; M5T12_20010 (BglA) [UWA74101.1]; M5T12_17590 [UWA73658.1]; M5T12_19285 [UWA73969.1]; M5T12_16065 (AscB) [UWA73374.1]
GH2 (2): M5T12_12675 [UWA77495.1]; M5T12_05065 [UWA76089.1]
GH3 (3): M5T12_08885 (NagZ) [UWA77616.1]; M5T12_09810 [UWA76969.1]; M5T12_16025 (BglX) [UWA73366.1]
GH4 (3): M5T12_09585 [UWA76928.1]; M5T12_17800 [UWA73700.1]; M5T12_00100 [UWA75175.1]
GH5 (1): M5T12_02695 [UWA75649.1]
GH8 (2): M5T12_24365 (BcsZ) [UWA77753.1]; M5T12_24405 [UWA74911.1]
GH13 (6): M5T12_02420 (TreC) [UWA75601.1]; M5T12_15135 (AmyA) [UWA77671.1]; M5T12_12580 (TreY) [UWA77476.1]; M5T12_11975 [UWA77366.1]; M5T12_13470 [UWA72895.1]; M5T12_00825 [UWA75310.1]
GH19 (1): M5T12_18755 [UWA73873.1]
GH19+CBM73 (1): M5T12_07235 (fragment) [UWA77607.1]
GH20 (1): M5T12_02440 [UWA75604.1]
GH23 (4): M5T12_03205 (SltY) [UWA75745.1]; M5T12_20245 (MltC) [UWA77712.1]; M5T12_14320 (EmtA) [UWA73053.1]; M5T12_17940 (MltF) [UWA73728.1]
GH23+CBM50+CBM50 (1): M5T12_04170 (MltD) [UWA75922.1]
GH24 (9): M5T12_11195 [UWA77221.1]; M5T12_07500 [UWA76538.1]; M5T12_10555 [UWA77101.1]; M5T12_01575 [UWA75446.1]; M5T12_18165 [UWA77689.1]; M5T12_21910 [UWA74451.1]; M5T12_25200 [UWA75044.1]; M5T12_16970 [UWA73549.1]; M5T12_22405 [UWA74544.1]
GH31 (2): M5T12_06775 [UWA76396.1]; M5T12_00420 (YicI) [UWA75231.1]
GH32 (2): M5T12_12740 [UWA77507.1]; M5T12_15915 [UWA73345.1]
GH33 (1): M5T12_12215 [UWA77409.1]
GH36 (2): M5T12_22740 [UWA74607.1]; M5T12_25385 [UWA75081.1]
GH37 (2): M5T12_24295 [UWA74893.1]; trehalose α-1,1-glucosidase (Px_EclTre; M5T12_14300) [UWA73049.1]
GH43 (1): M5T12_03700 [UWA75839.1]
GH43+CBM91 (1): M5T12_02515 [UWA75617.1]
GH65 (1): M5T12_13430 [UWA72887.1]
GH73 (2): M5T12_08755 (FlgJ) [UWA76771.1]; M5T12_00830 [UWA75311.1]
GH77 (1): M5T12_23975 (MalQ) [UWA74835.1]
GH102 (1): M5T12_19695 (MltA) [UWA74048.1]
GH103 (1): M5T12_19205 (MltB) [UWA73953.1]
GH105 (1): M5T12_14745 [UWA77665.1]
GH108 (1): M5T12_07845 [UWA76606.1]
GH186 (2): M5T12_08600 (MdoG) [UWA76740.1]; M5T12_12040 [UWA77378.1]
GHnc (8): M5T12_26830 [UWA77848.1]; M5T12_20755 [UWA77719.1]; M5T12_21235 [UWA74326.1]; M5T12_00130 [UWA75181.1]; M5T12_20785 [UWA74244.1]; M5T12_19525 [UWA74015.1]; M5T12_21205 [UWA74322.1]; M5T12_08840 (YceG) [UWA76788.1]
GT2 (14): M5T12_12645 [UWA77489.1]; M5T12_24190 (ArnC) [UWA77749.1]; M5T12_08605 (MdoH) [UWA76741.1]; M5T12_21420 (PgaC) [UWA74360.1]; M5T12_15615 [UWA73287.1]; M5T12_00615 [UWA75269.1]; M5T12_15110 [UWA73200.1]; M5T12_15735 (WcaE) [UWA73311.1]; M5T12_00530 [UWA75252.1]; M5T12_15610 [UWA73286.1]; M5T12_00540 [UWA75254.1]; M5T12_15755 (WcaA) [UWA73315.1]; M5T12_24115 [UWA74861.1]; M5T12_00570 [UWA75260.1]
GT4 (6): M5T12_00545 [UWA75255.1]; M5T12_15680 (WcaL) [UWA73300.1]; M5T12_15710 (WcaI) [UWA73306.1]; M5T12_00610 [UWA75268.1]; M5T12_00550 [UWA75256.1]; M5T12_15605 [UWA73285.1]
GT5 (1): M5T12_24015 (GlgA) [UWA77746.1]
GT9 (3): M5T12_00585 (RfaF) [UWA75263.1]; M5T12_00555 (RfaQ) [UWA75257.1]; M5T12_00580 (RfaC) [UWA75262.1]
GT19 (1): M5T12_04020 (LpxB) [UWA75899.1]
GT20 (1): M5T12_14885 (OtsA) [UWA73161.1]
GT26 (1): M5T12_24695 (RffM) [UWA74954.1]
GT28 (1): M5T12_03600 (MurG) [UWA75819.1]
GT30 (1): M5T12_00535 (WaaA) [UWA75253.1]
GT35 (2): M5T12_23980 (MalP) [UWA74836.1]; M5T12_24010 (GlgP) [UWA74842.1]
GT51 (4): M5T12_03865 (MrcB) [UWA75869.1]; M5T12_23060 (MtgA) [UWA74665.1]; M5T12_17785 (PbpC) [UWA73697.1]; M5T12_23880 (MrcA) [UWA74816.1]
GT56 (1): M5T12_24705 [UWA74956.1]
GT83 (1): M5T12_24175 (ArnT) [UWA74872.1]
GT85 (1): M5T12_13185 [UWA72840.1]
GT119 (2): M5T12_03595 (FtsW) [UWA75818.1]; M5T12_05920 (MrdB) [UWA76252.1]
GT120 (1): M5T12_24700 (WzyE) [UWA74955.1]
GT121 (2): M5T12_00565 [UWA75259.1]; M5T12_04445 [UWA75969.1]
GTnc (5): M5T12_07865 [UWA76610.1]; M5T12_18735 [UWA73870.1]; M5T12_15105 (fragment) [UWA73199.1]; M5T12_16950 [UWA73545.1]; M5T12_15745 (WcaC) [UWA73313.1]
CE4 (1): M5T12_08270 (PuuE) [UWA77612.1]
CE4+GH153 (1): M5T12_21415 (PgaB) [UWA74359.1]
CE8 (1): M5T12_06465 [UWA76335.1]
CE9 (2): M5T12_06070 (NagA) [UWA76272.1]; M5T12_22725 (NagA) [UWA74604.1]
CE11 (1): M5T12_03630 (LpxC) [UWA75825.1]
CEnc (1): M5T12_09590 (ChbG) [UWA76929.1]
CBM34+GH13 (1): M5T12_04750 (MalZ) [UWA76028.1]
CBM48+GH13 (3): M5T12_12585 (TreZ) [UWA77477.1]; M5T12_12575 (GlgX) [UWA77475.1]; M5T12_24025 (GlgX) [UWA74844.1]
CBM50 (4): M5T12_19940 (ActS) [UWA77709.1]; M5T12_21600 (LysM) [UWA74396.1]; M5T12_19440 (NlpD) [UWA73999.1]; M5T12_14655 (MepM) [UWA73118.1]
CBMnc+GH13 (1): M5T12_24030 (GlgB) [UWA74845.1]

The entry described above is Enterobacter asburiae 2497.